Pyridoxal 5'-phosphate salvage in Rodentibacter genomosp. 2

Class: Cofactor metabolism. Proteins placed by automatic annotation (unreviewed entries).

Sub-pathway: pyridoxal 5'-phosphate from pyridoxal
Step 1 of 1: pyridoxal kinase (EC 2.7.1.35). Genes: pdxY (BKK55_05215, A0A1V3JLI7)
  pyridoxal + ATP = pyridoxal 5'-phosphate + ADP + H(+) [RHEA:10224]

Sub-pathway: pyridoxal 5'-phosphate from pyridoxine 5'-phosphate
Step 1 of 1: pyridoxal 5'-phosphate synthase (EC 1.4.3.5). Genes: pdxH (BKK55_00530, A0A1V3JRZ4)
  pyridoxine 5'-phosphate + O2 = pyridoxal 5'-phosphate + H2O2 [RHEA:15149]
  pyridoxamine 5'-phosphate + O2 + H2O = pyridoxal 5'-phosphate + H2O2 + NH4(+) [RHEA:15817]
